Carbohydrates and related molecules in Thioclava dalianensis DLFJ1 1
Subsystem of EMBL GEMs Thioclava dalianensis DLFJ1 1, a genome-scale metabolic model of Thioclava dalianensis DLFJ1 1. It holds 11 reactions and 8 genes.
The model file names no subsystems; reactions are grouped by the subsystem or pathway that their identifiers have in BiGG, VMH, KEGG or MetaCyc, so a group may be only a fragment of its pathway.

1. Aldehyde dehydrogenase  propanal  NAD (ALDD3)
   H2O + NAD+ + Propanal → 2 H+ + NADH + Propionate (n-C3:0)  (cytosol)
   Genes: WP_081856222.1 or WP_081856302.1

2. Aldehyde dehydrogenase  aminoacetaldehyde  NAD (ALDD31_1)
   H2O + NAD+ + Aminoacetaldehyde → Glycine + H+ + NADH  (cytosol)
   Genes: WP_081856222.1 or WP_081856302.1

3. Aldehyde dehydrogenase  hexanal  NAD (ALDD6), EC 1.2.1.3, 1.2.1.36, 1.2.1.48
   H2O + NAD+ + Hexanal → 2 H+ + Hexanoate (n-C6:0) + NADH  (cytosol)
   Genes: WP_081856222.1 or WP_081856302.1

4. Arabinose reductase (ARABRr), EC 1.1.1.2, 1.1.1.21
   L-Arabinose + H+ + NADPH ⇌ NADP+ + L Arabinitol  (cytosol)
   Genes: WP_038063934.1

5. FORAMD, EC 3.5.1.49
   H2O + Formamide → Formate + Ammonium  (cytosol)
   Genes: WP_038062720.1

6. Glyoxalate carboligase (GLXCBL), EC 4.1.1.47
   2 Glyoxylate + H+ → CO2 + 2 Hydroxy 3 oxopropanoate  (cytosol)
   Genes: WP_038062813.1

7. 2 hydroxy 3 oxopropionate reductase  NAD (HOXPRx), EC 1.1.1, 1.1.1.60
   (R)-Glycerate + NAD+ ⇌ H+ + NADH + 2 Hydroxy 3 oxopropanoate  (cytosol)
   Genes: WP_038060701.1

8. Inositol catabolic reactions  lumped (INSCR)
   ATP + 2-Inosose → ADP + Dihydroxyacetone phosphate + 2 H+ + Malonate semialdehyde  (cytosol)

9. Methyl cis aconitase (MCA)
   2-Methylcitrate ⇌ Methylisocitrate  (cytosol)

10. Maltodextrin glucosidase  dextrin (MLTG6)
   2 H2O + Dextrin → 2 D-Glucose  (cytosol)
   Genes: WP_038065167.1

11. Tartrate decarboxylase (TARTDC), EC 4.1.1.73
   H+ + L-tartrate → CO2 + (R)-Glycerate  (cytosol)
   Genes: WP_038061788.1

Genes: WP_081856222.1, WP_081856302.1, WP_038063934.1, WP_038062720.1, WP_038062813.1, WP_038060701.1, WP_038065167.1, WP_038061788.1